A KEGG organism pathway
Organism: Vermiphilus pyriformis (Prokaryotes > Bacteria > Bacteria incertae sedis > Vermiphilus)
Projected from a reference pathway through KEGG orthologs, so not all of it need apply to this organism.

Interactions and regulation (reference wiring, genes placed by orthology):
- Key: -> activation, -| inhibition, => induced expression, =| repressed expression, --- binding, -+- dissociation, ..> indirect effect, -/- lost interaction, ... state change.
- Spermidine/Putrescine is linked to the complex of KG892_01865 [potA] + KG892_01860 [potB] + KG892_01855 [potC] + KG892_01850 [potD] (relation type not given)
- Lipoprotein is linked to KG892_00650 [lolC_E_F] (relation type not given)
- L-Arginine/L-Lysine/L-Histidine is linked to the complex of KG892_02885 [artP] + KG892_02890 [artQ] (relation type not given)
- Lipopolysaccharide is linked to KG892_04755 [lptG] (relation type not given)
- Phospholipid is linked to the complex of KG892_02965 [mlaF] + KG892_02960 [mlaE] + KG892_02700 [mlaD] (relation type not given)
- Zinc cation/Manganese/Fe2+ is linked to the complex of KG892_01655 [troB] + KG892_01645 [troD] + KG892_01650 [troC] + KG892_01660 [troA] (relation type not given)

Genes:
- KG892_01850: spermidine/putrescine ABC transporter substrate-binding protein [K11069]
- KG892_01855: ABC transporter permease [K11070]
- KG892_01860: ABC transporter permease [K11071]
- KG892_01865: ABC transporter ATP-binding protein [K11072; EC 7.6.2.11]
- KG892_02700: MCE family protein [K02067]
- KG892_02960: ABC transporter permease [K02066]
- KG892_02965: ATP-binding cassette domain-containing protein [K02065]
- KG892_02885: amino acid ABC transporter substrate-binding protein [K23059]
- KG892_02890: amino acid ABC transporter permease [K17077]
- KG892_01660: zinc ABC transporter substrate-binding protein [K11707]
- KG892_01650: metal ABC transporter permease [K11708]
- KG892_01645: metal ABC transporter permease [K11709]
- KG892_01655: ABC transporter ATP-binding protein [K11710; EC 7.2.2.5]
- KG892_00650: ABC transporter permease [K09808]
- KG892_04755: hypothetical protein [K11720]
- KG892_05145: ABC transporter ATP-binding protein [K18104; EC 7.6.2.2]
- KG892_02785: ABC transporter ATP-binding protein/permease [K24821]

This pathway is ABC transporters - Vermiphilus pyriformis.
KEGG pathway vpm02010
Class: Environmental Information Processing > Membrane transport
